L-leucine biosynthesis in Actinosynnema mirum DSM 43827

Class: Amino-acid biosynthesis. Proteins placed by automatic annotation (unreviewed entries).

Sub-pathway: L-leucine from 3-methyl-2-oxobutanoate
Step 1 of 4: 2-isopropylmalate synthase (EC 2.3.3.13). Genes: leuA (Amir_0213, C6WF52)
  3-methyl-2-oxobutanoate + acetyl-CoA + H2O = (2S)-2-isopropylmalate + CoA + H(+) [RHEA:21524]
Step 2 of 4: 3-isopropylmalate dehydratase (EC 4.2.1.33). Genes: leuD (Amir_6005, C6WG48), leuC (Amir_6006, C6WG49)
  (2R,3S)-3-isopropylmalate = (2S)-2-isopropylmalate [RHEA:32287]
Step 3 of 4: 3-isopropylmalate dehydrogenase (EC 1.1.1.85). Genes: leuB (Amir_6014, C6WG57)
  (2R,3S)-3-isopropylmalate + NAD(+) = 4-methyl-2-oxopentanoate + CO2 + NADH [RHEA:32271]
Step 4 of 4: branched-chain-amino-acid transaminase (EC 2.6.1.42). Genes: Amir_1356 (C6W9E5)
  L-isoleucine + 2-oxoglutarate = (S)-3-methyl-2-oxopentanoate + L-glutamate [RHEA:24801]
  L-leucine + 2-oxoglutarate = 4-methyl-2-oxopentanoate + L-glutamate [RHEA:18321]
  L-valine + 2-oxoglutarate = 3-methyl-2-oxobutanoate + L-glutamate [RHEA:24813]
